One subsystem of Gut microbiome atlas model msp_0684, a genome-scale metabolic model of unclassified Muribaculaceae (metagenomic species pangenome msp_0684): 36 reactions.
The model file names no subsystems; reactions are grouped by the subsystem or pathway that their identifiers have in BiGG, VMH, KEGG or MetaCyc, so a group may be only a fragment of its pathway.

reaction | equation | compartment | EC | gene rule | PMID
Acetyl-CoA:carbon-dioxide ligase (ADP-forming) | ATP + Acetyl-CoA + H2CO3 <=> ADP + Phosphate + H+ + Malonyl-CoA | cytosol | 6.4.1.2 | - | -
malonyl-ACP:[acyl-carrier-protein] transferase | Malonyl-CoA + ACP <=> CoA + Malonyl-acyl-carrierprotein- | cytosol | 2.3.1.0, 2.3.1.39, 2.3.1.85, 2.3.1.86 | - | -
Octanoyl-[acyl-carrier protein]:malonyl-[acyl-carrier-protein] | H+ + Octanoyl-ACP + Malonyl-acyl-carrierprotein- => CO2 + 3-oxodecanoyl-acp + ACP | cytosol | 2.3.1.41, 2.3.1.85, 2.3.1.86, 2.3.1.179, 2.3.1.180 | - | -
(3R)-3-Hydroxydecanoyl-[acyl-carrier-protein]:NADP+ oxidoreductase | NADPH + H+ + 3-oxodecanoyl-acp => NADP + (R)-3-Hydroxydecanoyl-[acyl-carrier protein] | cytosol | 1.1.1.100, 2.3.1.85, 2.3.1.86 | - | -
(3R)-3-Hydroxybutanoyl-[acyl-carrier-protein] hydro-lyase | (R)-3-Hydroxydecanoyl-[acyl-carrier protein] <=> H2O + (2E)-Decenoyl-[acp] | cytosol | 2.3.1.85, 2.3.1.86, 4.2.1.58, 4.2.1.60, 4.2.1.61 | - | -
Decanoyl-[acyl-carrier protein]:malonyl-CoA | NADH + H+ + (2E)-Decenoyl-[acp] => NAD + Decanoyl-ACP | cytosol | 1.3.1.9, 2.3.1.86 | - | -
Decanoyl-[acyl-carrier protein]:malonyl-[acyl-carrier-protein] | H+ + Decanoyl-ACP + Malonyl-acyl-carrierprotein- => CO2 + 3-oxododecanoyl-acp + ACP | cytosol | 2.3.1.41, 2.3.1.85, 2.3.1.86, 2.3.1.179, 2.3.1.180 | - | -
(3R)-3-Hydroxydodecanoyl-[acyl-carrier-protein]:NADP+ oxidoreductase | NADPH + H+ + 3-oxododecanoyl-acp => NADP + D-3-Hydroxydodecanoyl-[acp] | cytosol | 1.1.1.100, 2.3.1.85, 2.3.1.86 | - | -
(3R)-3-Hydroxybutanoyl-[acyl-carrier-protein] hydro-lyase | D-3-Hydroxydodecanoyl-[acp] <=> H2O + (2E)-Dodecenoyl-[acp] | cytosol | 2.3.1.85, 2.3.1.86, 4.2.1.58, 4.2.1.60, 4.2.1.61 | - | -
Dodecanoyl-[acyl-carrier protein]:malonyl-CoA | NADH + H+ + (2E)-Dodecenoyl-[acp] => NAD + Dodecanoyl-ACP | cytosol | 1.3.1.9, 2.3.1.86 | - | -
dodecanoyl-[acyl-carrier-protein]:malonyl-[acyl-carrier-protein] | H+ + Dodecanoyl-ACP + Malonyl-acyl-carrierprotein- => CO2 + 3-oxotetradecanoyl-acp + ACP | cytosol | 2.3.1.41, 2.3.1.85, 2.3.1.86, 2.3.1.179, 2.3.1.180 | - | -
(3R)-3-Hydroxytetradecanoyl-[acyl-carrier-protein]:NADP+ | NADPH + H+ + 3-oxotetradecanoyl-acp => NADP + HMA | cytosol | 1.1.1.100, 2.3.1.85, 2.3.1.86 | - | -
(3R)-3-Hydroxypalmitoyl-[acyl-carrier-protein] hydro-lyase | HMA <=> H2O + (2E)-Tetradecenoyl-[acp] | cytosol | 2.3.1.85, 2.3.1.86, 4.2.1.61 | - | -
Tetradecanoyl-[acyl-carrier protein]:malonyl-CoA | NADH + H+ + (2E)-Tetradecenoyl-[acp] => NAD + Myristoyl-ACP | cytosol | 1.3.1.9, 2.3.1.86 | - | -
Tetradecanoyl-[acyl-carrier protein]:malonyl-[acyl-carrier-protein] | H+ + Myristoyl-ACP + Malonyl-acyl-carrierprotein- => CO2 + 3-oxohexadecanoyl-acp + ACP | cytosol | 2.3.1.41, 2.3.1.85, 2.3.1.86, 2.3.1.179, 2.3.1.180 | - | -
(3R)-3-Hydroxypalmitoyl-[acyl-carrier-protein]:NADP+ oxidoreductase | NADPH + H+ + 3-oxohexadecanoyl-acp => NADP + R-3-hydroxypalmitoyl-acyl-carrierprotein- | cytosol | 1.1.1.100, 2.3.1.85, 2.3.1.86 | - | -
(3R)-3-Hydroxypalmitoyl-[acyl-carrier-protein] hydro-lyase | R-3-hydroxypalmitoyl-acyl-carrierprotein- <=> H2O + (2E)-Hexadecenoyl-[acp] | cytosol | 2.3.1.85, 2.3.1.86, 4.2.1.61 | - | -
Hexadecanoyl-[acyl-carrier protein]:malonyl-CoA | NADH + H+ + (2E)-Hexadecenoyl-[acp] => NAD + hexadecanoyl-acp | cytosol | 1.3.1.9, 2.3.1.86 | - | -
Dodecanoyl-[acyl-carrier-protein] hydrolase | H2O + Dodecanoyl-ACP => H+ + ddca + ACP | cytosol | 3.1.2.21, 3.1.2.14 | - | -
fatty-acyl-ACP hydrolase | H2O + Decanoyl-ACP => H+ + Decanoate + ACP | cytosol | 3.1.2.14, 3.1.2.- | - | -
butyryl-[acyl-carrier protein]:malonyl-[acyl-carrier-protein] | H+ + Butyryl-ACP + Malonyl-acyl-carrierprotein- => CO2 + 3-Oxohexanoyl-[acp] + ACP | cytosol | 2.3.1.41, 2.3.1.85, 2.3.1.86, 2.3.1.179, 2.3.1.180 | - | -
(3R)-3-Hydroxyhexanoyl-[acyl-carrier-protein]:NADP+ oxidoreductase | NADPH + H+ + 3-Oxohexanoyl-[acp] => NADP + D-3-Hydroxyhexanoyl-[acp] | cytosol | 1.1.1.100, 2.3.1.85, 2.3.1.86 | - | -
(3R)-3-Hydroxybutanoyl-[acyl-carrier-protein] hydro-lyase | D-3-Hydroxyhexanoyl-[acp] <=> H2O + (2E)-Hexenoyl-[acp] | cytosol | 2.3.1.85, 2.3.1.86, 4.2.1.58 | - | -
Hexanoyl-[acyl-carrier protein]:malonyl-CoA | NADH + H+ + (2E)-Hexenoyl-[acp] => NAD + Hexanoyl-ACP | cytosol | 1.3.1.9, 2.3.1.86 | - | -
hexanoyl-[acyl-carrier protein]:malonyl-[acyl-carrier-protein] | H+ + Hexanoyl-ACP + Malonyl-acyl-carrierprotein- => CO2 + 3-oxooctanoyl-acp + ACP | cytosol | 2.3.1.41, 2.3.1.85, 2.3.1.86, 2.3.1.179, 2.3.1.180 | - | -
(3R)-3-Hydroxyoctanoyl-[acyl-carrier-protein]:NADP+ oxidoreductase | NADPH + H+ + 3-oxooctanoyl-acp => NADP + (R)-3-Hydroxyoctanoyl-[acyl-carrier protein] | cytosol | 1.1.1.100, 2.3.1.85, 2.3.1.86 | - | -
(3R)-3-Hydroxybutanoyl-[acyl-carrier-protein] hydro-lyase | (R)-3-Hydroxyoctanoyl-[acyl-carrier protein] <=> H2O + (2E)-Octenoyl-[acp] | cytosol | 2.3.1.85, 2.3.1.86, 4.2.1.58, 4.2.1.59, 4.2.1.61 | - | -
Octanoyl-[acyl-carrier protein]:malonyl-CoA | NADH + H+ + (2E)-Octenoyl-[acp] => NAD + Octanoyl-ACP | cytosol | 1.3.1.9, 2.3.1.86 | - | -
fatty-acyl-ACP hydrolase | H2O + Octanoyl-ACP => H+ + octanoate + ACP | cytosol | 3.1.2.14, 3.1.2.- | - | -
Acyl-[acyl-carrier-protein]:malonyl-[acyl-carrier-protein] | H+ + Malonyl-acyl-carrierprotein- + Acetyl-ACP => CO2 + Acetoacetyl-ACP + ACP | cytosol | 2.3.1.41, 2.3.1.85, 2.3.1.86, 2.3.1.179, 2.3.1.180 | - | -
(3R)-3-Hydroxybutanoyl-[acyl-carrier protein]:NADP+ oxidoreductase | NADP + (R)-3-Hydroxybutanoyl-[acyl-carrier protein] <=> NADPH + H+ + Acetoacetyl-ACP | cytosol | 1.1.1.100, 2.3.1.85, 2.3.1.86 | - | -
Palmitate:CoA ligase (AMP-forming) | ATP + CoA + H+ + Palmitate => PPi + AMP + Palmitoyl-CoA | cytosol | 6.2.1.3 | - | -
(3R)-3-Hydroxybutanoyl-[acyl-carrier-protein] hydro-lyase | (R)-3-Hydroxybutanoyl-[acyl-carrier protein] <=> H2O + But-2-enoyl-[acyl-carrier protein] | cytosol | 4.2.1.58 | - | -
Butyryl-[acyl-carrier protein]:malonyl-CoA | NADH + H+ + But-2-enoyl-[acyl-carrier protein] => NAD + Butyryl-ACP | cytosol | 1.3.1.9, 2.3.1.86 | - | -
3oxoacyl-acp reductase (c18:0) | NADPH + H+ + 3-Oxostearoyl-[acp] => NADP + 3-Hydroxystearoyl-[acp] | cytosol | 1.1.1.100 | - | -
rxn07579 | NADH + H+ + (2E)-Octadecenoyl-[acp] => NAD + Stearoyl-[acyl-carrier protein] | cytosol | 1.3.1.- | - | -

Subsystem: Fatty acid biosynthesis